PpGpp biosynthesis in Halopseudomonas yangmingensis

Class: Purine metabolism. Proteins placed by automatic annotation (unreviewed entries).

Sub-pathway: ppGpp from GDP
Step 1 of 1: guanosine-3',5'-bis(diphosphate) 3'-diphosphatase (EC 3.1.7.2). Genes: SAMN05216217_10555 (A0A1I4QVT3)
  guanosine 3',5'-bis(diphosphate) + H2O = GDP + diphosphate + H(+) [RHEA:14253]
